Retinol metabolism in Haemonchus contortus
Subsystem of Haecon_GEMv09 (haecon-GEM), a genome-scale metabolic model of Haemonchus contortus. It holds 84 reactions and 44 genes.

- NADP+ + retinol => H+ + NADPH + retinal in the endoplasmic reticulum. retinol: NADP+ oxidoreductase (EC 1.1.1.300), encoded by V3C99_013773 or V3C99_013775 or V3C99_015840 or V3C99_016856. Rhea 25033; KEGG R08379; MetaNetX MNXR103440.
- H2O + NAD+ + retinal => 2 H+ + NADH + retinoate in the endoplasmic reticulum. retinal:NAD+ oxidoreductase (EC 1.2.1.36), encoded by V3C99_013685 or V3C99_013686. Rhea 16178, 16177; KEGG R02123; MetaNetX MNXR103412.
- H+ + NADPH + O2 + retinoate => 18-hydroxy-all-trans-retinoate + H2O + NADP+ in the endoplasmic reticulum. MAR06658 (EC 1.14.14.1), encoded by V3C99_014759 or V3C99_014761 or V3C99_015041 or V3C99_015153. KEGG R08390; MetaNetX MNXR103585.
- 9-cis-retinoate <=> retinoate in the endoplasmic reticulum. MAR06660, no gene assigned. MetaNetX MNXR103714.
- 13-cis-retinoate <=> retinoate in the endoplasmic reticulum. MAR06662, no gene assigned. MetaNetX MNXR103424.
- 13-cis-retinal + H2O + NAD+ <=> 2 H+ + NADH + retinoate in the endoplasmic reticulum. MAR06674 (EC 1.2.1.36), encoded by V3C99_013685 or V3C99_013686. MetaNetX MNXR103783.
- retinoate + UDP-glucuronate => retinoyl-glucuronide + UDP in the endoplasmic reticulum. MAR08713 (EC 2.4.1.17), encoded by V3C99_007540. KEGG R02902; MetaNetX MNXR105100.
- H+ + NADPH + O2 + retinoate => 4-hydroxy-all-trans-retinoate + H2O + NADP+ in the endoplasmic reticulum. MAR06701 (EC 1.14.-.-), no gene assigned. KEGG R08392. reaction added by gap filling
- 4-hydroxy-all-trans-retinoate + UDP-glucuronate => H+ + rac-4-hydroxy-4-O-(beta-D-glucuronide)-all-trans-retinoate + UDP in the endoplasmic reticulum. MAR06705 (EC 2.4.1.17), encoded by V3C99_007209 or V3C99_007211 or V3C99_007213 or V3C99_007214 or V3C99_007216 or V3C99_007540.
- 4-hydroxy-all-trans-retinoate + H+ + NADPH + O2 => 4-oxo-all-trans-retinoate + 2 H2O + NADP+ in the endoplasmic reticulum. MAR06703 (EC 1.14.-.-), no gene assigned. reaction added by gap filling
- 13-cis-retinal <=> retinal in the endoplasmic reticulum. MAR06673, no gene assigned. MetaNetX MNXR103713.
- H+ + NADPH + O2 + retinal => 4-OH-retinal + H2O + NADP+ in the endoplasmic reticulum. MAR06649 (EC 1.14.14.1), no gene assigned. MetaNetX MNXR103570. reaction added by gap filling
- NAD+ + retinol => H+ + NADH + retinal in the endoplasmic reticulum. retinol:NAD+ oxidoreductase (EC 1.1.1.1, 1.1.1.105), encoded by V3C99_004111 or V3C99_015227 or V3C99_015840 or V3C99_016776 or V3C99_016856. Rhea 21284; KEGG R02124; MetaNetX MNXR103439.
- 9-cis-retinal + H+ + NADH <=> 9-cis-retinol + NAD+ in the cytosol. 9-cis-retinol:NAD+ oxidoreductase (EC 1.1.1.105), encoded by V3C99_004111 or V3C99_007878 or V3C99_015227 or V3C99_015840 or V3C99_016856. Rhea 42055, 42052; KEGG R08382.
- 9-cis-retinal + H2O + NAD+ <=> 9-cis-retinoate + 2 H+ + NADH in the endoplasmic reticulum. MAR06652 (EC 1.2.1.36), encoded by V3C99_013685 or V3C99_013686. Rhea 42087, 42084; MetaNetX MNXR103565.
- 9-cis-retinoate + UDP-glucuronate => 9-cis-retinoyl-beta-D-glucuronide + UDP in the endoplasmic reticulum. MAR06667 (EC 2.4.1.17), encoded by V3C99_007209 or V3C99_007211 or V3C99_007213 or V3C99_007214 or V3C99_007216 or V3C99_007540. MetaNetX MNXR103627.
- 9-cis-retinoate + NADPH + O2 => 4-oxo-9-cis-retinoate + H+ + H2O + NADP+ in the endoplasmic reticulum. MAR06665 (EC 1.14.-.-), no gene assigned. MetaNetX MNXR103583. reaction added by gap filling
- 4-oxo-9-cis-retinoate + UDP-glucuronate => 4-oxo-9-cis-retinoyl-beta-glucuronide + UDP in the endoplasmic reticulum. MAR06669 (EC 2.4.1.17), encoded by V3C99_007209 or V3C99_007211 or V3C99_007213 or V3C99_007214 or V3C99_007216 or V3C99_007540. MetaNetX MNXR103628.
- 9,13-cis-retinoate <=> 9-cis-retinoate in the cytosol. MAR06663 (EC 5.-.-.-), no gene assigned. MetaNetX MNXR103571.
- 9-cis-retinoate <=> retinoate in the cytosol. MAR06659, no gene assigned. MetaNetX MNXR103714.
- H+ + NADPH + O2 + retinoate => 18-hydroxy-all-trans-retinoate + H2O + NADP+ in the cytosol. MAR06657 (EC 1.14.14.1), encoded by V3C99_014759 or V3C99_014761 or V3C99_015041 or V3C99_015153. KEGG R08390; MetaNetX MNXR103585.
- 2 H+ + NADPH + retinoate <=> H2O + NADP+ + retinal in the cytosol. MAR08698, no gene assigned. MetaNetX MNXR103413.
- H2O + NAD+ + retinal => 2 H+ + NADH + retinoate in the cytosol. retinal:NAD+ oxidoreductase (EC 1.2.1.36), encoded by V3C99_013685 or V3C99_013686. Rhea 16178, 16177; KEGG R02123; MetaNetX MNXR103412.
- H+ + NADPH + O2 + retinoate => 4-hydroxyretinoic acid + H2O + NADP+ in the cytosol. MAR08700, encoded by V3C99_015041 or V3C99_015153. KEGG R08392; MetaNetX MNXR103421.
- O2 + 2 retinoate => 2 4-oxo-13-cis-retinoate in the cytosol. MAR08703, no gene assigned. MetaNetX MNXR102210.
- 13-cis-oxo-retinoate <=> 4-oxo-13-cis-retinoate in the cytosol. MAR08704, no gene assigned. MetaNetX MNXR103425.
- ATP + CoA + retinoate => AMP + PPi + retinoyl-CoA in the cytosol. MAR08712, no gene assigned. MetaNetX MNXR104008.
- H+ + NADPH + O2 + retinoate => 4-hydroxy-all-trans-retinoate + H2O + NADP+ in the cytosol. MAR06700 (EC 1.14.-.-), no gene assigned. KEGG R08392. reaction added by gap filling
- 4-hydroxy-all-trans-retinoate + UDP-glucuronate => H+ + rac-4-hydroxy-4-O-(beta-D-glucuronide)-all-trans-retinoate + UDP in the cytosol. MAR06704 (EC 2.4.1.17), encoded by V3C99_007209 or V3C99_007211 or V3C99_007213 or V3C99_007214 or V3C99_007216 or V3C99_007540.
- 4-hydroxy-all-trans-retinoate + H+ + NADPH + O2 => 4-oxo-all-trans-retinoate + 2 H2O + NADP+ in the cytosol. MAR06702 (EC 1.14.-.-), no gene assigned. reaction added by gap filling
- 13-cis-retinal <=> retinal in the cytosol. MAR06672, no gene assigned. MetaNetX MNXR103713.
- APE + H+ + H2O <=> PE-LD pool + retinal in the cytosol. MAR06690, no gene assigned.
- A2PE-H2 + H2O <=> APE + H+ + retinal in the cytosol. MAR06691, no gene assigned.
- 9-cis-retinal <=> retinal in the cytosol. MAR08702, no gene assigned. MetaNetX MNXR103423.
- retinal => 11-cis-retinal in the cytosol. all-trans-Retinal 11-cis-trans-isomerase, no gene assigned. KEGG R02126; MetaNetX MNXR103422. reaction added by gap filling
- 11-cis-retinal + H+ + NADH <=> 11-cis-retinol + NAD+ in the cytosol. 11-cis-retinol:NAD+ oxidoreductase (EC 1.1.1.105), encoded by V3C99_004111 or V3C99_007878 or V3C99_015840 or V3C99_016856. Rhea 42063, 42060; KEGG R03048; MetaNetX MNXR107910.
- 11-cis-retinol + PC-LD pool => 1-lysolecithin pool + retinyl-ester in the cytosol. phosphatidylcholine:retinol O-acyltransferase (EC 2.3.1.135, 2.3.1.75), encoded by V3C99_004067 or V3C99_016263 or V3C99_017008. KEGG R08389; MetaNetX MNXR111934.
- H2O + retinyl-ester => H+ + retinol + fatty acid pool in the cytosol. MAR06636 (EC 3.1.1.1, 3.1.1.3), encoded by V3C99_000186 or V3C99_000993 or V3C99_002470 or V3C99_002471 or V3C99_012787 or V3C99_014168 or V3C99_016000 or V3C99_017770 or V3C99_019182.
- NADP+ + retinol => H+ + NADPH + retinal in the cytosol. retinol: NADP+ oxidoreductase (EC 1.1.1.300), encoded by V3C99_013773 or V3C99_013775 or V3C99_015840 or V3C99_016856. Rhea 25033; KEGG R08379; MetaNetX MNXR103440.
- H+ + NADPH + O2 + retinal => 4-OH-retinal + H2O + NADP+ in the cytosol. MAR06648 (EC 1.14.14.1), encoded by V3C99_012815 or V3C99_013232 or V3C99_013894 or V3C99_015041. MetaNetX MNXR103569.
- NAD+ + retinol => H+ + NADH + retinal in the cytosol. retinol:NAD+ oxidoreductase (EC 1.1.1.1, 1.1.1.105), encoded by V3C99_004111 or V3C99_015227 or V3C99_015840 or V3C99_016776 or V3C99_016856. Rhea 21284; KEGG R02124; MetaNetX MNXR103439, MNXR189842.
- PC-LD pool + retinol => 1-lysolecithin pool + retinyl-ester in the cytosol. phosphatidylcholine:retinol O-acyltransferase (EC 2.3.1.135, 2.3.1.75), encoded by V3C99_004067 or V3C99_016263 or V3C99_017008. KEGG R08387; MetaNetX MNXR111932.
- H2O + retinyl-ester => 11-cis-retinol + H+ + fatty acid pool in the cytosol. all-trans-retinyl ester acylhydrolase, 11-cis-retinol forming (EC 3.1.1.64), encoded by V3C99_000842. Rhea 31771; KEGG R08388; MetaNetX MNXR111933.
- 11-cis-retinol + palmitoyl-CoA <=> 11-cis-retinyl-palmitate + CoA in the cytosol. Palmitoyl-CoA:retinol O-acyltransferase (EC 2.3.1.75, 2.3.1.76, 2.3.1.135), encoded by V3C99_004067 or V3C99_016263 or V3C99_017008. KEGG R08381; MetaNetX MNXR111926.
- 11-cis-retinal + H+ + NADPH <=> 11-cis-retinol + NADP+ in the cytosol. 11-cis-retinol: NADP+ oxidoreductase (EC 1.1.1.105), encoded by V3C99_004111 or V3C99_007878 or V3C99_015840 or V3C99_016856. Rhea 54915, 54912; KEGG R08380; MetaNetX MNXR96890.
- 11-cis-retinol <=> retinol in the cytosol. all-trans-Retinol 11-cis-trans-isomerase, no gene assigned. Rhea 19141; KEGG R02369; MetaNetX MNXR104002.
- NADPH + O2 + retinol => 4-oxoretinol + H+ + H2O + NADP+ in the cytosol. MAR06634 (EC 1.14.-.-), no gene assigned. reaction added by gap filling
- H+ + NADPH + O2 + retinol => 4-hydroxyvitamin A1 + H2O + NADP+ in the cytosol. MAR06641 (EC 1.14.-.-), no gene assigned. MetaNetX MNXR103582. reaction added by gap filling
- 9-cis-retinoate + UDP-glucuronate => 9-cis-retinoyl-beta-D-glucuronide + UDP in the cytosol. MAR06666 (EC 2.4.1.17), encoded by V3C99_007209 or V3C99_007211 or V3C99_007213 or V3C99_007214 or V3C99_007216 or V3C99_007540.
- 9-cis-retinoate + NADPH + O2 => 4-oxo-9-cis-retinoate + H+ + H2O + NADP+ in the cytosol. MAR06664 (EC 1.14.-.-), no gene assigned. MetaNetX MNXR103583. reaction added by gap filling
- 4-oxo-9-cis-retinoate + UDP-glucuronate <=> 4-oxo-9-cis-retinoyl-beta-glucuronide + UDP in the cytosol. MAR06668 (EC 2.4.1.17), encoded by V3C99_007209 or V3C99_007211 or V3C99_007213 or V3C99_007214 or V3C99_007216 or V3C99_007540.
- 4-oxo-9-cis-retinoate + H+ + NADPH <=> 9-cis-4-oxo-13,14-dihydro-retinoate + NADP+ in the cytosol. MAR06670 (EC 1.1.1.-), encoded by V3C99_000626 or V3C99_004111 or V3C99_007878 or V3C99_010602 or V3C99_011043 or V3C99_011047 or V3C99_011048 or V3C99_013074 or V3C99_013773 or V3C99_013775 or V3C99_015227 or V3C99_015840 or V3C99_016856 or V3C99_017814 or V3C99_019223. MetaNetX MNXR103642.
- 13-cis-retinal + H2O + NAD+ <=> 13-cis-retinoate + 2 H+ + NADH in the cytosol. MAR06675 (EC 1.2.1.36), encoded by V3C99_013685 or V3C99_013686. MetaNetX MNXR103414.
- 13-cis-retinoate + UDP-glucuronate => 13-cis-retinoyl-glucuronide + UDP in the cytosol. MAR06679 (EC 2.4.1.17), encoded by V3C99_007209 or V3C99_007211 or V3C99_007213 or V3C99_007214 or V3C99_007216 or V3C99_007540.
- 13-cis-retinal + H2O + NADP+ <=> 13-cis-retinoate + 2 H+ + NADPH in the cytosol. MAR08699, no gene assigned. MetaNetX MNXR103415.
- 2 13-cis-retinoate + O2 => 2 13-cis-oxo-retinoate in the cytosol. MAR08706, no gene assigned. MetaNetX MNXR102211.
- 13-cis-retinoate + H+ + NADPH + O2 => 5,8-epoxy-13-cis-retinoate + H2O + NADP+ in the cytosol. MAR06687 (EC 1.14.-.-), no gene assigned. MetaNetX MNXR103639. reaction added by gap filling
- 13-cis-retinal + H2O + NAD+ <=> 13-cis-retinoate + 2 H+ + NADH in the endoplasmic reticulum. MAR06676 (EC 1.2.1.36), encoded by V3C99_013685 or V3C99_013686. MetaNetX MNXR103414.
- 13-cis-retinoate + UDP-glucuronate => 13-cis-retinoyl-beta-D-glucuronide + UDP in the endoplasmic reticulum. MAR06680 (EC 2.4.1.17), encoded by V3C99_007209 or V3C99_007211 or V3C99_007213 or V3C99_007214 or V3C99_007216 or V3C99_007540.
- 13-cis-retinoate + UDP-glucuronate => 13-cis-retinoyl-glucuronide + UDP in the endoplasmic reticulum. MAR08717 (EC 2.4.1.17), encoded by V3C99_007540. MetaNetX MNXR105101.
- 13-cis-retinoate + H+ + NADPH + O2 => 4-oxo-13-cis-retinoate + H2O + NADP+ in the endoplasmic reticulum. MAR06682 (EC 1.14.-.-), no gene assigned. MetaNetX MNXR103584. reaction added by gap filling
- 5,6-epoxy-13-cis-retinoate + UDP-glucuronate => rac-5,6-epoxy-retinoyl-beta-D-glucuronide + UDP in the cytosol. MAR06685 (EC 2.4.1.17), encoded by V3C99_007209 or V3C99_007211 or V3C99_007213 or V3C99_007214 or V3C99_007216 or V3C99_007540.
- 5,6-epoxy-13-cis-retinoate + UDP-glucuronate => rac-5,6-epoxy-retinoyl-beta-D-glucuronide + UDP in the endoplasmic reticulum. MAR06686 (EC 2.4.1.17), encoded by V3C99_007209 or V3C99_007211 or V3C99_007213 or V3C99_007214 or V3C99_007216 or V3C99_007540. MetaNetX MNXR103625.
- A2PE-H2 + FAD <=> A2PE + FADH2 in the cytosol. MAR06692, no gene assigned.
- A2PE + H2O <=> H+ + N-retinylidene-N-retinylethanolamine + phosphatidate-LD-PE pool in the cytosol. MAR06693, no gene assigned.
- N-retinylidene-N-retinylethanolamine <=> iso-A2E(13-cis) in the cytosol. MAR06694, no gene assigned. MetaNetX MNXR103621.
- N-retinylidene-N-retinylethanolamine <=> iso-A2E(11-cis) in the cytosol. MAR06695, no gene assigned. MetaNetX MNXR103622.
- N-retinylidene-N-retinylethanolamine <=> iso-A2E(9-cis) in the cytosol. MAR06697, no gene assigned. MetaNetX MNXR103623.
- N-retinylidene-N-retinylethanolamine <=> iso-A2E(9,13-di-cis) in the cytosol. MAR06699, no gene assigned. MetaNetX MNXR103624.
- beta-carotene + O2 => 2 retinal in the cytosol. beta-carotene:oxygen 15,15'-oxidoreductase (bond-cleaving) (EC 3.1.6.14), encoded by V3C99_000842. Rhea 32887; KEGG R00032; MetaNetX MNXR96222.
- 13-cis-retinal + H+ + NADH <=> 13-cis-retinol + NAD+ in the cytosol. MAR08710 (EC 1.1.1.315), encoded by V3C99_015840 or V3C99_016856. Rhea 42059, 42056; MetaNetX MNXR103443.
- NAD+ + retinol => H+ + retinal + NADH in the nucleus. MAR20001 (EC 1.1.1.105), encoded by V3C99_015227. Rhea 21284; KEGG R02124; MetaNetX MNXR189842.
- NAD+ + 9-cis-retinol => H+ + NADH + 9-cis-retinal in the nucleus. MAR20003 (EC 1.1.1.315), encoded by V3C99_015227. Rhea 42052; KEGG R08382; MetaNetX MNXR103441.
- NAD+ + 10-HETE => H+ + NADH + 20-oxo-(5Z,8Z,11Z,14Z)-eicosatetraenoate in the nucleus. MAR20007, encoded by V3C99_015227. Rhea 39799; MetaNetX MNXR167708.
- H2O + NAD+ + 20-oxo-(5Z,8Z,11Z,14Z)-eicosatetraenoate => 2 H+ + NADH + (5Z,8Z,11Z,14Z)-eicosatetraenedioate in the nucleus. MAR20005, encoded by V3C99_015227. Rhea 39803; MetaNetX MNXR167709.
- 10-HETE + NAD+ => H+ + NADH + 20-oxo-(5Z,8Z,11Z,14Z)-eicosatetraenoate in the cytosol. MAR20008, encoded by V3C99_015227. Rhea 39799; MetaNetX MNXR167708.
- H2O + NAD+ + 20-oxo-(5Z,8Z,11Z,14Z)-eicosatetraenoate => 2 H+ + NADH + (5Z,8Z,11Z,14Z)-eicosatetraenedioate in the cytosol. MAR20006, encoded by V3C99_015227. Rhea 39803; MetaNetX MNXR167709.
- H+ + NADPH + O2 + retinol => 4-hydroxyvitamin A1 + H2O + NADP+ in the endoplasmic reticulum. MAR06642 (EC 1.14.-.-), no gene assigned. MetaNetX MNXR103582. reaction added by gap filling
- 9-cis-retinal + H+ + NADPH + O2 => H2O + NADP+ + 4-OH-9-cis-retinal in the endoplasmic reticulum. MAR06654 (EC 1.14.14.1), no gene assigned. MetaNetX MNXR103568. reaction added by gap filling
- H+ + NADPH + O2 + 4-OH-9-cis-retinal => 4-oxo-9-cis-retinal + 2 H2O + NADP+ in the endoplasmic reticulum. MAR06656 (EC 1.14.14.1), no gene assigned. reaction added by gap filling
- 13-cis-retinal + H+ + NADPH + O2 => 4-OH-13-cis-retinal + H2O + NADP+ in the cytosol. MAR06677 (EC 1.14.-.-), no gene assigned. MetaNetX MNXR103566. reaction added by gap filling
- 13-cis-retinal + H+ + NADPH + O2 => 4-OH-13-cis-retinal + H2O + NADP+ in the endoplasmic reticulum. MAR06678 (EC 1.14.-.-), no gene assigned. MetaNetX MNXR103566. reaction added by gap filling
- 9-cis-retinal + H+ + NADPH + O2 => 4-OH-9-cis-retinal + H2O + NADP+ in the cytosol. MAR06653 (EC 1.14.14.1), encoded by V3C99_012815 or V3C99_013232 or V3C99_013894 or V3C99_015041. MetaNetX MNXR103567.
- 4-OH-9-cis-retinal + H+ + NADPH + O2 => 4-oxo-9-cis-retinal + 2 H2O + NADP+ in the cytosol. MAR06655 (EC 1.14.14.1), no gene assigned. reaction added by gap filling